UDP-alpha-D-glucuronate biosynthesis in Photobacterium ganghwense

Class: Nucleotide-sugar biosynthesis. Proteins placed by automatic annotation (unreviewed entries).

Sub-pathway: UDP-alpha-D-glucuronate from UDP-alpha-D-glucose
Step 1 of 1: UDP-glucose 6-dehydrogenase (EC 1.1.1.22). Genes: ABT57_03245 (A0A0J1HH33), ABT57_03285 (A0A0J1HH50)
  UDP-alpha-D-glucose + 2 NAD(+) + H2O = UDP-alpha-D-glucuronate + 2 NADH + 3 H(+) [RHEA:23596]
